# Motor proteins - Metarhizium acridum
KEGG pathway maw04814
Organism: Metarhizium acridum (Eukaryotes > Fungi > Ascomycetes > Sordariomycetes)
The steps and any description are KEGG's general ones. This genome's genes are matched to them by orthology.
Class: Cellular Processes > Cell motility

Genes
- J3458_021923 (19251539): dynactin 1 [K04648]
- TUB1_3 (19247517): tubulin alpha [K07374]
- TUB1_1 (19249968): tubulin alpha [K07374]
- TUB2_2 (19246087): tubulin beta [K07375]
- TUB2_1 (19247038): tubulin beta [K07375]
- MYO1_3 (19249170): myosin heavy chain 9/10/11/14 [K10352]
- ACT1 (19249534): actin, other eukaryote [K10355]
- MYO1_4 (19251961): myosin I [K10356]
- MYO2_1 (19246706): myosin V [K10357]
- CAP1 (19247820): F-actin-capping protein subunit alpha [K10364]
- CAP2_1 (19248453): F-actin-capping protein subunit beta [K10365]
- TUB4 (19245451): tubulin gamma [K10389]
- J3458_005528 (19244646): kinesin family member 1 [K10392]
- J3458_004402 (19251662): kinesin family member 2/24 [K10393]
- KLP1 (19244995): kinesin family member 5 (plus-end-directed kinesin ATPase) [K10396; EC 5.6.1.3]
- J3458_019861 (19251568): kinesin family member 11 [K10398]
- KIP3_1 (19253308): kinesin family member 18A [K10401]
- KIP3_2 (90963399): kinesin family member 18A [K10401]
- KAR3 (19246311): kinesin family member C1 (minus-end-directed kinesin ATPase) [K10405; EC 5.6.1.4]
- DYN1_1 (19252400): dynein cytoplasmic 1 heavy chain [K10413]
- J3458_002988 (19247488): dynein cytoplasmic 1 intermediate chain [K10415]
- DYN2 (90963868): dynein light chain LC8-type [K10418]
- J3458_009403 (19245163): dynein light chain roadblock-type [K10419]
- J3458_006853 (19250651): dynactin 4 [K10426]
- J3458_005889 (19252331): dynactin 5 [K10427]
- J3458_000359 (19247706): dynactin 6 [K10428]
- KIP2_1 (19251408): centromeric protein E [K11498]
- J3458_005270 (19253071): protein HOOK3 [K16536]
- J3458_012828 (19246727): tropomyosin, fungi type [K17945]
